Cyanoamino acid metabolism - Ezakiella coagulans
KEGG pathway ecou00460
Organism: Ezakiella coagulans (Prokaryotes > Bacteria > other Bacillota > Ezakiella)
Genes are placed on KEGG's reference pathway by orthology. The organism may not use every step.
Class: Metabolism > Metabolism of other amino acids

[Reactions]
L-Asparagine => L-Aspartate. L-Asparagine + H2O <=> L-Aspartate + Ammonia (R00485, EC 3.5.1.1). Catalysed by L-asparaginase: M1R54_08195.
Glycine <=> L-Serine. 5,10-Methylenetetrahydrofolate + Glycine + H2O <=> Tetrahydrofolate + L-Serine (R00945, EC 2.1.2.1). Catalysed by glycine hydroxymethyltransferase: M1R54_08900.
